One subsystem of Gut microbiome atlas model msp_0604, a genome-scale metabolic model of Dorea sp. CAG:105 (metagenomic species pangenome msp_0604): 6 reactions.
The model file names no subsystems; reactions are grouped by the subsystem or pathway that their identifiers have in BiGG, VMH, KEGG or MetaCyc, so a group may be only a fragment of its pathway.

1. 3'-Phospho-5'-adenylyl sulfate 3'(2')-phosphohydrolase, EC 3.1.3.7
   H2O + 3-phosphoadenylylsulfate => Phosphate + H+ + APS  (cytosol)

2. Sulfur:oxygen oxidoreductase, EC 1.13.11.18
   H2O + O2 + S => H+ + Sulfite  (cytosol)

3. Sulfite:oxygen oxidoreductase, EC 1.8.3.1
   H2O + O2 + Sulfite => H2O2 + Sulfate + H+  (cytosol)

4. hydrogen-sulfide:NADP+ oxidoreductase, EC 1.8.1.2, 1.8.2.2
   3 NADPH + 4 H+ + Sulfite => 3 H2O + 3 NADP + H2S  (cytosol)

5. thiosulfate:cyanide sulfurtranserase, EC 2.8.1.1
   Sulfite + Thiocyanate => HCN + H2S2O3  (cytosol)

6. adenosine 3',5'-bisphosphate,sulfite:oxidized-thioredoxin oxidoreductase, EC 1.8.4.8
   3-phosphoadenylylsulfate + trdrd => Adenosine 3-5-bisphosphate + Sulfite + trdox  (cytosol)

Subsystem: Sulfur metabolism